Organism: Tetrabaena socialis. Proteins placed by automatic annotation (unreviewed entries).

Sub-pathway: D-ribose 5-phosphate from beta-D-ribopyranose
Step 2 of 2: ribokinase (EC 2.7.1.15). Genes: TSOC_013697 (A0A2J7ZJN8), TSOC_005585 (A0A2J8A5X0)
  D-ribose + ATP = D-ribose 5-phosphate + ADP + H(+) [RHEA:13697]

Pathway: D-ribose degradation (carbohydrate metabolism) in Tetrabaena socialis.
